AMP biosynthesis via de novo pathway in Microbotryum silenes-dioicae

Class: Purine metabolism. Proteins placed by automatic annotation (unreviewed entries).

Sub-pathway: AMP from IMP
Step 1 of 2: adenylosuccinate synthase (EC 6.3.4.4). Genes: BQ5605_C012g06989 (BQ5605_C012G06989, A0A2X0MM58)
  IMP + L-aspartate + GTP = N(6)-(1,2-dicarboxyethyl)-AMP + GDP + phosphate + 2 H(+) [RHEA:15753]
Step 2 of 2: adenylosuccinate lyase (EC 4.3.2.2). Genes: BQ5605_C001g00575 (BQ5605_C001G00575, A0A2X0P669)
  N(6)-(1,2-dicarboxyethyl)-AMP = fumarate + AMP [RHEA:16853]
  (2S)-2-[5-amino-1-(5-phospho-beta-D-ribosyl)imidazole-4-carboxamido]succinate = 5-amino-1-(5-phospho-beta-D-ribosyl)imidazole-4-carboxamide + fumarate [RHEA:23920]
